Molybdopterin biosynthesis in Polycladomyces abyssicola

Class: Cofactor biosynthesis. Proteins placed by automatic annotation (unreviewed entries).

Member: molybdopterin molybdotransferase (EC 2.10.1.1). Genes: moeA (JIR001_09740, A0A8D5UD43), JIR001_02830 (A0A8D5UEC8), JIR001_03280 (A0A8D5UEG3)
  adenylyl-molybdopterin + molybdate = Mo-molybdopterin + AMP + H(+) [RHEA:35047]
Member: GTP 3',8-cyclase (EC 4.1.99.22). Genes: moaA_1 (JIR001_02840, A0A8D5UBN6), moaA_2 (JIR001_15310, A0A8D5UFH5)
  GTP + AH2 + S-adenosyl-L-methionine = (8S)-3',8-cyclo-7,8-dihydroguanosine 5'-triphosphate + 5'-deoxyadenosine + L-methionine + A + H(+) [RHEA:49576]
Member: cyclic pyranopterin monophosphate synthase (EC 4.6.1.17). Genes: moaC (JIR001_02850, A0A8D5UC36)
  (8S)-3',8-cyclo-7,8-dihydroguanosine 5'-triphosphate = cyclic pyranopterin phosphate + diphosphate [RHEA:49580]
Other members. Genes: JIR001_02860 (A0A8D5UD35)
